# Klebsiella pneumoniae 121

Carbohydrate-active enzymes of this genome, by CAZy family (locus or protein name [GenBank protein]).
Taxonomy ID: 573
Lineage: cellular organisms; Bacteria; Pseudomonadati; Pseudomonadota; Gammaproteobacteria; Enterobacterales; Enterobacteriaceae; Klebsiella; complex; Klebsiella pneumoniae
Glycoside Hydrolases (GH) in 65 proteins; GlycosylTransferases (GT) in 40 proteins; Polysaccharide Lyases (PL) in 1 proteins; Carbohydrate Esterases (CE) in 5 proteins; Carbohydrate-Binding Modules (CBM) in 12 proteins

GH1 (8): D1Y71_05175 [QCC79813.1]; D1Y71_03985 [QCC79588.1]; D1Y71_11235 [QCC80890.1]; D1Y71_17615 [QCC82057.1]; D1Y71_04315 [QCC79650.1]; D1Y71_05265 [QCC79830.1]; D1Y71_06410 [QCC80037.1]; D1Y71_07780 [QCC80276.1]
GH2 (1): D1Y71_13160 [QCC81240.1]
GH3 (2): D1Y71_07820 (BglX) [QCC80283.1]; D1Y71_16050 [QCC81775.1]
GH4 (7): D1Y71_23350 [QCC83777.1]; D1Y71_24080 [QCC83217.1]; D1Y71_00480 [QCC78940.1]; D1Y71_00105 [QCC78871.1]; D1Y71_12715 [QCC81159.1]; D1Y71_15135 [QCC81601.1]; D1Y71_14400 [QCC81465.1]
GH5+CBM35 (1): D1Y71_05170 [QCC79812.1]
GH8 (1): D1Y71_01190 [QCC79067.1]
GH13 (4): D1Y71_23340 (TreC) [QCC83082.1]; D1Y71_09125 [QCC80508.1]; D1Y71_00900 [QCC79018.1]; D1Y71_11895 [QCC81013.1]
GH18 (1): D1Y71_15305 [QCC81634.1]
GH23 (5): D1Y71_22350 [QCC83769.1]; D1Y71_24410 [QCC83275.1]; D1Y71_03725 [QCC79538.1]; D1Y71_06110 (MltF) [QCC79979.1]; D1Y71_09755 [QCC80624.1]
GH23+CBM50+CBM50 (1): D1Y71_21100 [QCC82682.1]
GH24 (3): D1Y71_15750 [QCC81718.1]; D1Y71_10945 (fragment) [QCC80842.1]; D1Y71_17325 [QCC82003.1]
GH26 (1): D1Y71_27930 (fragment) [QCC84099.1]
GH31 (2): D1Y71_17585 [QCC82052.1]; D1Y71_00470 [QCC78938.1]
GH32 (2): D1Y71_19435 [QCC82380.1]; D1Y71_04255 [QCC79638.1]
GH33 (1): D1Y71_13045 [QCC81219.1]
GH36 (1): D1Y71_25730 [QCC83503.1]
GH37 (2): D1Y71_01260 (TreF) [QCC79080.1]; D1Y71_09765 [QCC80626.1]
GH42 (1): D1Y71_19855 [QCC82456.1]
GH43 (1): D1Y71_21685 [QCC82784.1]
GH53 (1): D1Y71_19860 [QCC82457.1]
GH77 (1): D1Y71_01695 [QCC79165.1]
GH78 (1): D1Y71_11615 [QCC80961.1]
GH102 (1): D1Y71_04680 [QCC79720.1]
GH103 (1): D1Y71_05350 [QCC79847.1]
GH104 (1): D1Y71_08095 [QCC80334.1]
GH105 (1): D1Y71_09295 [QCC80538.1]
GH108 (2): D1Y71_08920 [QCC80472.1]; D1Y71_14675 [QCC81516.1]
GH186 (2): D1Y71_16280 [QCC81815.1]; D1Y71_11325 [QCC80907.1]
GHnc (4): D1Y71_27130 [QCC83949.1]; D1Y71_28580 [QCC84220.1]; D1Y71_00910 [QCC79019.1]; D1Y71_16095 (YceG) [QCC83705.1]
GT2 (9): D1Y71_24025 (PgaC) [QCC83207.1]; D1Y71_00730 [QCC78986.1]; D1Y71_16275 (MdoH) [QCC81814.1]; D1Y71_00695 [QCC78979.1]; D1Y71_00705 [QCC78981.1]; D1Y71_00770 [QCC78994.1]; D1Y71_08325 [QCC80377.1]; D1Y71_01380 [QCC79102.1]; D1Y71_08375 [QCC80386.1]
GT4 (5): D1Y71_08415 [QCC80393.1]; D1Y71_00710 [QCC78982.1]; D1Y71_08435 [QCC80396.1]; D1Y71_00740 [QCC78988.1]; D1Y71_00715 [QCC78983.1]
GT5 (1): D1Y71_01640 [QCC79154.1]
GT9 (4): D1Y71_15405 [QCC81654.1]; D1Y71_00745 (RfaC) [QCC78989.1]; D1Y71_00750 (RfaF) [QCC78990.1]; D1Y71_00720 (RfaQ) [QCC78984.1]
GT19 (1): D1Y71_21260 [QCC82704.1]
GT20 (1): D1Y71_09280 [QCC80535.1]
GT26 (1): D1Y71_25240 [QCC83415.1]
GT28 (1): D1Y71_21785 (MurG) [QCC82804.1]
GT30 (1): D1Y71_00700 [QCC78980.1]
GT35 (2): D1Y71_01690 [QCC79164.1]; D1Y71_01645 [QCC79155.1]
GT51 (4): D1Y71_21420 [QCC82735.1]; D1Y71_06280 [QCC80012.1]; D1Y71_02565 [QCC79324.1]; D1Y71_01790 [QCC79182.1]
GT56 (1): D1Y71_25250 [QCC83417.1]
GT83 (1): D1Y71_01395 [QCC79105.1]
GT119 (2): D1Y71_21790 (FtsW) [QCC82805.1]; D1Y71_18595 (RodA) [QCC82225.1]
GT120 (1): D1Y71_25245 [QCC83416.1]
GT121 (1): D1Y71_00735 [QCC78987.1]
GT122 (1): D1Y71_08370 [QCC83644.1]
GT137 (1): D1Y71_08420 [QCC80394.1]
GTnc (2): D1Y71_09040 [QCC80495.1]; D1Y71_08360 [QCC80384.1]
PL22 (1): D1Y71_04230 [QCC79633.1]
CE4 (1): D1Y71_12140 (PuuE) [QCC81058.1]
CE4+GH153 (1): D1Y71_24020 (PgaB) [QCC83781.1]
CE8 (1): D1Y71_17950 [QCC82123.1]
CE9 (1): D1Y71_18425 [QCC82201.1]
CE11 (1): D1Y71_21755 [QCC82798.1]
CBM34+GH13 (1): D1Y71_20305 [QCC82543.1]
CBM41+CBM48+GH13 (1): D1Y71_21440 (PulA) [QCC82738.1]
CBM48+GH13 (2): D1Y71_01630 (GlgX) [QCC79152.1]; D1Y71_01625 (GlgB) [QCC79151.1]
CBM50 (5): D1Y71_12500 (LysM) [QCC81123.1]; D1Y71_05000 (NlpD) [QCC79780.1]; D1Y71_09945 [QCC80657.1]; D1Y71_04060 [QCC79603.1]; D1Y71_09385 (MepM) [QCC80556.1]